Organism: Polaribacter glomeratus. Proteins placed by automatic annotation (unreviewed entries).

Sub-pathway: L-alanine and anthranilate from L-kynurenine
Step 1 of 1: kynureninase (EC 3.7.1.3). Genes: kynU (BTO16_07900, A0A2S7WY57)
  L-kynurenine + H2O = anthranilate + L-alanine + H(+) [RHEA:16813]
  3-hydroxy-L-kynurenine + H2O = 3-hydroxyanthranilate + L-alanine + H(+) [RHEA:25143]

Pathway: L-kynurenine degradation (amino-acid degradation) in Polaribacter glomeratus.
